EMBL GEMs Hoeflea phototrophica DFL 43, a genome-scale metabolic model of Hoeflea phototrophica DFL 43: subsystems with one or two reactions
The model file names no subsystems; reactions are grouped by the subsystem or pathway that their identifiers have in BiGG, VMH, KEGG or MetaCyc, so a group may be only a fragment of its pathway.

Benzoate degradation
1. 3-oxoadipyl-CoA thiolase, EC 2.3.1.174
   Coenzyme A + 3-Oxoadipyl-CoA -> Acetyl-CoA + Succinyl-CoA  (cytosol)
   Genes: WP_007198229.1 or WP_007199206.1

Aminosugars metabolism
1. Phosphoacetylglucosamine mutase, EC 5.4.2.3
   N-Acetyl-D-glucosamine 6-phosphate <-> N-Acetyl-D-glucosamine 1-phosphate  (cytosol)
   Genes: WP_007199702.1

Carbohydrate Metabolism
1. Acetolactate decarboxylase, EC 4.1.1.5
   (S)-2-Acetolactate + H+ -> CO2 + R Acetoin  (cytosol)

Nucleotide Metabolism
1. Adenylate kinase (Inorganic triphosphate), EC 2.7.4.3
   AMP + Inorganic triphosphate <-> ADP + Diphosphate  (cytosol)
   Genes: WP_040449166.1
2. CTP synthase  NH3, EC 6.3.4.2
   ATP + Ammonium + UTP -> ADP + CTP + 2 H+ + Phosphate  (cytosol)
   Genes: WP_007197277.1

Transport of unknown mechanism
1. Acetamide transport, extracellular
   Acetamide [extracellular space] <-> Acetamide [cytosol]

Purine metabolism (De novo)
1. Phosphoribosylaminoimidazole carboxylase  ATP dependent
   5-amino-1-(5-phospho-D-ribosyl)imidazole + ATP + CO2 + H2O -> 5-amino-1-(5-phospho-D-ribosyl)imidazole-4-carboxylate + ADP + 2 H+ + Phosphate  (cytosol)
   Genes: WP_007198863.1 and WP_007198864.1

IMP Biosynthesis
1. Phosphoribosylaminoimidazole carboxylase, EC 4.1.1.21
   5-amino-1-(5-phospho-D-ribosyl)imidazole + CO2 <-> 5-amino-1-(5-phospho-D-ribosyl)imidazole-4-carboxylate + H+  (cytosol)
   Genes: WP_007198863.1 and WP_007198864.1

Stickland Reaction
1. D-alanine transaminase, EC 2.6.1.21
   2-Oxoglutarate + D-Alanine <-> D-Glutamate + Pyruvate  (cytosol)
   Genes: WP_040449549.1

Redox Metabolism
1. Aldehyde dehydrogenase  formaldehyde  NAD, EC 1.2.1.46
   Formaldehyde + H2O + Nicotinamide adenine dinucleotide -> Formate + 2 H+ + Nicotinamide adenine dinucleotide - reduced  (cytosol)
   Genes: WP_007199627.1

Phenylalanine, tyrosine and tryptophan biosynthesis
1. Anthranilate synthase 2, EC 4.1.3.27
   Chorismate + Ammonium -> Anthranilate + H+ + H2O + Pyruvate  (cytosol)

Sulfur metabolism
1. Adenosine 5'-phosphosulfate reductase;, EC 1.8.4.10
   Adenosine 5'-phosphosulfate + Reduced thioredoxin -> AMP + 2 H+ + Sulfite + Oxidized thioredoxin  (cytosol)
   Genes: WP_007196626.1
2. Thiosulfate Reductase, EC 2.8.1.3
   2 Reduced glutathione + Thiosulfate <-> Oxidized glutathione + Hydrogen sulfide + Sulfite  (cytosol)

Alternate Carbon and Nitrogen source, Amines and Polyamines Metabolism
1. Betaine-aldehyde dehydrogenase, EC 1.2.1.8
   Betaine aldehyde + H2O + Nicotinamide adenine dinucleotide phosphate -> Glycine betaine + 2 H+ + Nicotinamide adenine dinucleotide phosphate - reduced  (cytosol)
   Genes: WP_007198209.1 or WP_040450190.1
2. CHOLINE-SULFATASE-RXN, EC 3.1.6.6
   H2O + Choline sulfate -> Choline + H+ + Sulfate  (cytosol)
   Genes: WP_007196633.1

Putative Transporters
1. Cyanate transport via proton symport
   Cyanate [extracellular space] + H+ [extracellular space] -> Cyanate [cytosol] + H+ [cytosol]
2. D-galactarte transport via proton symport, reversible
   D-Galactarate [extracellular space] + H+ [extracellular space] <-> D-Galactarate [cytosol] + H+ [cytosol]

Phenylacetyl-CoA pathway
1. 1,2-Dihydroxy-1,2-dihydrophenylacetyl-CoA Hydratase/Isomerase/Ketothiolase complex
   Coenzyme A + 2 H2O + 1,2-Dihydroxy-1,2-dihydrophenylacetyl-CoA -> (3S)-3-Hydroxyadipyl-CoA + Acetyl-CoA + H+ + H2  (cytosol)
   Genes: (WP_007196062.1 and WP_007198043.1 and WP_007198229.1) or (WP_007198041.1 and WP_007198043.1 and WP_007198229.1)

Riboflavin metabolism
1. GTP cyclohydrolase II
   GTP + 3 H2O -> Formate + 2 H+ + Diphosphate + 2 5 Diamino 6 hydroxy 4 5 phosphoribosylamino pyrimidine  (cytosol)
   Genes: WP_007196476.1
2. Diaminohydroxyphosphoribosylaminopyrimidine deaminase
   H+ + H2O + 2 5 Diamino 6 hydroxy 4 5 phosphoribosylamino pyrimidine -> 5-Amino-6-(5'-phosphoribosylamino)uracil + Ammonium  (cytosol)
   Genes: WP_052093283.1

Methane metabolism
1. Formate dehydrogenase, EC 1.2.1.2
   Formate + Nicotinamide adenine dinucleotide -> CO2 + Nicotinamide adenine dinucleotide - reduced  (cytosol)
   Genes: WP_007197318.1 and WP_007197319.1 and WP_007197320.1 and WP_007197322.1

Phosphate and sulfur
1. FMN dependent monooxygenase  taurine
   O2 + Taurine + Flavin mononucleotide reduced -> FMN + H+ + H2O + Sulfite + Aminoacetaldehyde  (cytosol)

Membrane bioenergetics
1. FMN reductase  NADPH dependent
   FMN + H+ + Nicotinamide adenine dinucleotide phosphate - reduced -> Nicotinamide adenine dinucleotide phosphate + Flavin mononucleotide reduced  (cytosol)

Glycolysis
1. GADktpp, EC 1.1.99.3
   Flavin adenine dinucleotide oxidized [cytosol] + D-Gluconate [periplasm] <-> Flavin adenine dinucleotide reduced [cytosol] + 2-Dehydro-D-gluconate [periplasm]
   Genes: WP_007196651.1 and WP_007199939.1

One carbon pool by folate
1. Glycine cleavage complex, EC 2.1.2.10
   5,6,7,8-Tetrahydrofolate + S Aminomethyldihydrolipoylprotein -> 5,10-Methylenetetrahydrofolate + Ammonium + Dihydrolipolprotein  (cytosol)
   Genes: WP_007198659.1

Membrane Metabolism
1. GGLUCT2
   5 L Glutamyl L alanine -> L-Alanine + 5-Oxoproline  (cytosol)

Glyoxylate and dicarboxylate metabolism
1. Glycolate oxidase, EC 1.1.3.15
   Glycolate + O2 -> Glyoxylate + Hydrogen peroxide  (cytosol)
   Genes: WP_007196219.1 and WP_007196220.1 and WP_007196222.1
2. Glyoxylate oxidase
   Glyoxylate + H2O + Nicotinamide adenine dinucleotide -> 2 H+ + Nicotinamide adenine dinucleotide - reduced + Oxalate  (cytosol)
   Genes: WP_007199627.1

Glyoxylate Metabolism
1. Glycolate dehydrogenase (NAD), EC 1.1.1.79
   Glyoxylate + H+ + Nicotinamide adenine dinucleotide - reduced -> Glycolate + Nicotinamide adenine dinucleotide  (cytosol)
   Genes: WP_007199069.1 or WP_007199652.1 or WP_007199778.1 or WP_040450539.1
2. Glycolate dehydrogenase (NADP), EC 1.1.1.79
   Glyoxylate + H+ + Nicotinamide adenine dinucleotide phosphate - reduced -> Glycolate + Nicotinamide adenine dinucleotide phosphate  (cytosol)
   Genes: WP_007199652.1 or WP_007199778.1 or WP_040450539.1

Purine metabolism
1. Gnnuc, EC 3.2.2.8
   Guanosine + H2O -> Guanine + D-Ribose  (cytosol)
   Genes: WP_007199857.1

Pyrimidine metabolism
1. ITP:cytidine 5'-phosphotransferase, EC 2.7.1.48
   Cytidine + ITP -> CMP + H+ + IDP  (cytosol)
   Genes: WP_007195973.1
2. Uridine kinase (ITP:Uridine), EC 2.7.1.48
   ITP + Uridine -> H+ + IDP + UMP  (cytosol)
   Genes: WP_007195973.1

Channel-type facilitator
1. Potassium transport out via proton antiport
   Potassium [cytosol] + H+ [extracellular space] -> H+ [cytosol] + Potassium [extracellular space]
   Genes: WP_007196736.1 or WP_007196737.1 or WP_007196738.1 or WP_007196740.1 or WP_007196741.1 or WP_040449124.1

Starch and sucrose metabolism
1. Alpha glucosidase, EC 3.2.1.20
   H2O + Maltose -> 2 D-Glucose  (cytosol)
   Genes: WP_040449017.1 or WP_040450426.1

Terpenoid backbone biosynthesis
1. 2C-methyl-D-erythritol 2,4 cyclodiphosphate dehydratase
   2-C-methyl-D-erythritol 2,4-cyclodiphosphate + Nicotinamide adenine dinucleotide phosphate - reduced -> 1-hydroxy-2-methyl-2-(E)-butenyl 4-diphosphate + H2O + Nicotinamide adenine dinucleotide phosphate  (cytosol)
   Genes: WP_040449386.1

Inositol phosphate metabolism
1. Myo Inositol 1 phosphate synthase, EC 5.5.1.4
   D-Glucose 6-phosphate -> 1D-myo-Inositol 1-phosphate  (cytosol)
   Genes: WP_007196553.1 or WP_040450373.1

1 2 Propanediol Catabolism
1. Methylmalonate-semialdehyde dehydrogenase (propanol), EC 1.2.1.87
   Coenzyme A + Nicotinamide adenine dinucleotide + Propanal <-> H+ + Nicotinamide adenine dinucleotide - reduced + Propanoyl-CoA  (cytosol)
   Genes: WP_007197429.1

Inositol Metabolism
1. Methylmalonate-semialdehyde dehydrogenase (malonic semialdehyde), EC 1.2.1.27
   Coenzyme A + Malonate semialdehyde + Nicotinamide adenine dinucleotide -> Acetyl-CoA + CO2 + Nicotinamide adenine dinucleotide - reduced  (cytosol)
   Genes: WP_007197429.1

Other
1. Ammomnium proton dissociation
   H+ + Ammonia <-> Ammonium  (cytosol)
   Genes: none (spontaneous)

Biomass and maintenance functions
1. Nucleoside-triphosphatase (ATP), EC 3.6.4.9
   ATP + H2O -> ADP + H+ + Phosphate  (cytosol)
   Genes: WP_007198569.1 or WP_007198801.1 or WP_007199559.1
2. ATP maintenance requirement, EC 3.6.1.15, 3.6.1.3, 3.6.1.5
   ATP + H2O -> ADP + H+ + Phosphate  (cytosol)
   Genes: none (spontaneous)

Glutathione metabolism
1. 5-Oxoproline amidohydrolase (ATP-hydrolysing) (ir), EC 3.5.2.9
   ATP + 2 H2O + 5-Oxoproline -> ADP + L-Glutamate + H+ + Phosphate  (cytosol)
   Genes: WP_007197355.1 or WP_007198411.1

Aromatic Acid Breakdown
1. Phenylacetic acid transport via outer membrane porin
   Phenylacetic acid [extracellular space] <-> Phenylacetic acid [periplasm]
   Genes: WP_007197853.1

Gluconeogenesis
1. Pyruvate dehydrogenase (lipoamide), EC 1.2.4.1
   H+ + Pyruvate + Lipoamide -> CO2 + S-Acetyldihydrolipoamide  (cytosol)
   Genes: WP_007197292.1
2. Pyruvate dehydrogenase (dihydrolipoamide) reversible, EC 2.3.1.12
   Coenzyme A + S-Acetyldihydrolipoamide <-> Acetyl-CoA + Dihydrolipoamide  (cytosol)
   Genes: WP_007199056.1

Phenylalanine metabolism
1. Phenylacetyl-CoA oxygenase/reductase
   H2 + O2 + Phenylacetyl-CoA -> 1,2-Dihydroxy-1,2-dihydrophenylacetyl-CoA  (cytosol)
   Genes: (WP_007197609.1 and WP_007198054.1 and WP_007198055.1 and WP_007198056.1 and WP_007198058.1) or (WP_007198054.1 and WP_007198055.1 and WP_007198056.1 and WP_007198058.1 and WP_084594788.1)

Fatty Acid Metabolism
1. PLIPA1E160, EC 3.1.1.32
   H2O + Phosphatidylethanolamine (dihexadecanoyl, n-C16:0) -> 2-Acyl-sn-glycero-3-phosphoethanolamine (n-C16:0) + H+ + Hexadecanoate (n-C16:0)  (cytosol)
2. PLIPA1E180, EC 3.1.1.32
   H2O + Phosphatidylethanolamine (dioctadecanoyl, n-C18:0) -> 2-Acyl-sn-glycero-3-phosphoethanolamine (n-C18:0) + H+ + Octadecanoate (n-C18:0)  (cytosol)

Respiration
1. Polyphosphate kinase
   ATP + Diphosphate -> ADP + Inorganic triphosphate  (cytosol)
   Genes: WP_007196869.1 or WP_007199980.1
2. Polyphosphate kinase
   ATP + Phosphate -> ADP + Diphosphate  (cytosol)
   Genes: WP_007199980.1

Vitamin B6 metabolism
1. Pyridoxine oxidase, EC 1.4.3.5
   O2 + Pyridoxine -> Hydrogen peroxide + Pyridoxal  (cytosol)
   Genes: WP_040449103.1

Secondary transporters
1. D sorbitol transport in via proton symport
   H+ [extracellular space] + D-Sorbitol [extracellular space] -> H+ [cytosol] + D-Sorbitol [cytosol]

Glycogen and sucrose metabolism
1. Sucrose phosphate synthase, EC 2.4.1.14
   D-Fructose 6-phosphate + UDPglucose -> H+ + Sucrose 6-phosphate + UDP  (cytosol)
   Genes: WP_007198558.1
2. Sucrose-phosphate phosphatase, EC 3.1.3.24
   H2O + Sucrose 6-phosphate -> Phosphate + Sucrose  (cytosol)
   Genes: WP_007198558.1

Oxidoreduction of electron transfer metabolites
1. Succinyl-coA reductase (NADPH), EC 1.2.1.76
   H+ + Nicotinamide adenine dinucleotide phosphate - reduced + Succinyl-CoA <-> Coenzyme A + Nicotinamide adenine dinucleotide phosphate + Succinic semialdehyde  (cytosol)
   Genes: WP_040449088.1

SUCC transport
1. Succinate transport via ABC system
   ATP [cytosol] + H2O [cytosol] + Succinate [extracellular space] -> ADP [cytosol] + H+ [cytosol] + Phosphate [cytosol] + Succinate [cytosol]
   Genes: WP_040449520.1

Energy Metabolism
1. Succinate dehydrogenase cytochrome b
   Flavin adenine dinucleotide reduced + Ubiquinone -> Flavin adenine dinucleotide oxidized + Ubiquinol  (cytosol)
   Genes: WP_007197852.1 or WP_007198109.1

Cofactor and Prosthetic Group Metabolism
1. Hydrogen peroxide reductase (thioredoxin), EC 1.11.1.16
   Hydrogen peroxide + Reduced thioredoxin -> 2 H2O + Oxidized thioredoxin  (cytosol)
   Genes: (WP_007199434.1 and WP_040450143.1) or (WP_007199524.1 and WP_040450143.1)

Tryptophan metabolism
1. Tryptophan transaminase, EC 2.6.1.27
   2-Oxoglutarate + L-Tryptophan <-> L-Glutamate + Indolepyruvate  (cytosol)
   Genes: WP_007198948.1 or WP_007199576.1 or WP_007200085.1 or WP_040449347.1

Aminosugar metabolism
1. UDP-N-acetyl-D-glucosamine 2-epimerase (Hydrolysis), EC 5.1.3.7
   H2O + UDP-N-acetyl-D-glucosamine -> N-Acetyl-D-mannosamine + H+ + UDP  (cytosol)
   Genes: WP_007196087.1

UREA CYCLE
1. Urease, EC 3.5.1.5
   2 H+ + H2O + Urea -> CO2 + 2 Ammonium  (cytosol)
   Genes: WP_007196384.1 and WP_007196386.1 and WP_007196388.1

Transport, ABC system
1. Urea transport via ABC system (periplasm)
   ATP [cytosol] + H2O [cytosol] + Urea [periplasm] -> ADP [cytosol] + H+ [cytosol] + Phosphate [cytosol] + Urea [cytosol]
   Genes: WP_007195975.1 and WP_007196032.1 and WP_007198010.1 and WP_040449244.1 and WP_040450233.1